Organism: candidate division MSBL1 archaeon SCGC-AAA261D19. Proteins placed by automatic annotation (unreviewed entries).

Sub-pathway: 5-phospho-alpha-D-ribose 1-diphosphate from D-ribose 5-phosphate (route I)
Step 1 of 1: ribose-phosphate diphosphokinase (EC 2.7.6.1). Genes: prs (AKJ43_01985, A0A133V7B4)
  D-ribose 5-phosphate + ATP = 5-phospho-alpha-D-ribose 1-diphosphate + AMP + H(+) [RHEA:15609]

Pathway: 5-phospho-alpha-D-ribose 1-diphosphate biosynthesis (metabolic intermediate biosynthesis) in candidate division MSBL1 archaeon SCGC-AAA261D19.
